# Exoc6b
Organism: Rattus norvegicus (translated from human by orthology)
Evidence: text mining, prediction, high-throughput screens or automatic expansion of pathway diagrams; not curated as such by hand
Identifier: A0A0G2JYR1

Text-mined or predicted regulation:
Transcription factors without a cited paper, each regulates transcription of Exoc6b: A0A8I5ZMQ8, Egr1, Esr1, Ets1, Gata2, Hnf4a, Prdm14, Tfap2c, Tp53 [PAZAR, DoRothEA confidence D]; A0A8I5ZMT2, A6HB98, A6K7B1, Bmal1, Fosl2, Gata6, Jun, Maff, Mafg, Nme2, Onecut1, Pdx1, Sox11, Tp63 [ReMap, DoRothEA confidence D]; A6IHU9, Fos, Foxa1, Gata3 [PAZAR, ReMap, DoRothEA confidence B]; Arnt, Nfe2l1, Nr3c1 [ARACNe-GTEx, ReMap, DoRothEA confidence C]; Cebpb [ENCODE-proximal, ReMap, DoRothEA confidence D]; Foxo1 [JASPAR, ReMap, DoRothEA confidence C]